EMBL GEMs Alteromonas lipolytica JW12: Methionine Metabolism
Organism: Alteromonas lipolytica JW12
20 reactions and 21 genes.
The model file names no subsystems; reactions are grouped by the subsystem or pathway that their identifiers have in BiGG, VMH, KEGG or MetaCyc, so a group may be only a fragment of its pathway.

- S-Adenosyl-L-homocysteine + H2O ⇌ Adenosine + L-Homocysteine in the cytosol. Adenosylhomocysteinase (EC 3.3.1.1), encoded by WP_070176911.1.
- 5-Methyltetrahydrofolate + L-Homocysteine → H+ + L-Methionine + 5,6,7,8-Tetrahydrofolate in the cytosol. Methionine synthase (EC 2.1.1.13), encoded by WP_070175553.1 or WP_070175554.1.
- ATP + H2O + L-Methionine → S-Adenosyl-L-methionine + Phosphate + Diphosphate in the cytosol. Methionine adenosyltransferase (EC 2.5.1.6), encoded by WP_070176755.1.
- Hydrogen peroxide + L-Methionine → H2O + L-Methionine Sulfoxide in the cytosol. Methionine oxidation (spontaneous), spontaneous (no gene).
- L-Methionine Sulfoxide + Reduced thioredoxin → H2O + L-Methionine + Oxidized thioredoxin in the cytosol. L-methionine-S-oxide reductase (EC 1.8.4.14), encoded by WP_070177898.1.
- Hydrogen peroxide + L-Methionine → H2O + L-methionine-R-sulfoxide in the cytosol. Methionine oxidation 2 (spontaneous), spontaneous (no gene).
- L-methionine-R-sulfoxide + Reduced thioredoxin → H2O + L-Methionine + Oxidized thioredoxin in the cytosol. L-methionine-R-sulfoxide reductase (EC 1.8.4.14), encoded by WP_070175927.1 or WP_070177898.1 or (WP_070175927.1 and WP_070178399.1) or (WP_070175927.1 and WP_070178652.1).
- 5-Methyltetrahydrofolate + L-Homocysteine → L-Methionine + 5,6,7,8-Tetrahydrofolate in the cytosol. METS (EC 2.1.1.13), encoded by WP_070175554.1.
- S-Adenosyl-L-homocysteine + H2O → Adenine + S-Ribosyl-L-homocysteine in the cytosol. S-adenosylhomocysteine nucleosidase (EC 3.2.2.9), encoded by WP_070175577.1 or WP_070177985.1 or WP_070178259.1.
- S-Ribosyl-L-homocysteine → 4,5-dihydroxy-2,3-pentanedione + L-Homocysteine in the cytosol. S-ribosylhomocysteine cleavage enzyme (EC 4.4.1.21), encoded by WP_070178518.1.
- 4,5-dihydroxy-2,3-pentanedione → H2O + 4-hydroxy-5-methyl-3(2H)-furanone in the cytosol. 4,5-dihydroxy-2,3-pentanedione cyclization (spontaneous), spontaneous (no gene).
- Acetyl-CoA + L-Homoserine ⇌ CoA + O Acetyl L homoserine in the cytosol. Homoserine O trans acetylase (EC 2.3.1.31), encoded by WP_070176248.1 or WP_070176444.1 or WP_070177844.1 or WP_070178268.1.
- Hydrogen sulfide + O Acetyl L homoserine → Acetate + H+ + L-Homocysteine in the cytosol. O acetylhomoserine  thiol  lyase (EC 2.5.1.49), encoded by WP_070175118.1 or WP_070176237.1 or WP_070178268.1 or WP_083271896.1.
- L-Cysteine + O Acetyl L homoserine → Acetate + L-Cystathionine + H+ in the cytosol. Metb1 (EC 2.5.1.48), encoded by WP_083271896.1.
- L-Cystathionine + H2O → 2-Oxobutanoate + L-Cysteine + Ammonium in the cytosol. Cystathionine g lyase (EC 4.4.1.1), encoded by WP_070178268.1.
- L-Cysteine + O-Succinyl-L-homoserine → L-Cystathionine + H+ + Succinate in the cytosol. O-succinylhomoserine lyase (L-cysteine) (EC 2.5.1.48), encoded by WP_070178268.1 or WP_083271896.1.
- L-Cystathionine + H2O → L-Homocysteine + Ammonium + Pyruvate in the cytosol. Cystathionine b-lyase (EC 4.4.1.8), encoded by WP_070176100.1 or WP_070178279.1.
- L-Homoserine + Succinyl-CoA → CoA + O-Succinyl-L-homoserine in the cytosol. Homoserine O-succinyltransferase (EC 2.3.1.46), encoded by WP_070176248.1.
- Hydrogen sulfide + O-Succinyl-L-homoserine → H+ + L-Homocysteine + Succinate in the cytosol. O-succinylhomoserine lyase (H2S) (EC 2.5.1.48), encoded by WP_070178268.1 or WP_083271896.1.
- H2O + O-Succinyl-L-homoserine → 2-Oxobutanoate + H+ + Ammonium + Succinate in the cytosol. O succinylhomoserine lyase  elimination   reversible (EC 4.2.99.9), encoded by WP_070178268.1 or WP_083271896.1.